One subsystem of EMBL GEMs Marinomonas posidonica IVIA Po 181, a genome-scale metabolic model of Marinomonas posidonica IVIA Po 181: 156 reactions and 100 genes.
The model file names no subsystems; reactions are grouped by the subsystem or pathway that their identifiers have in BiGG, VMH, KEGG or MetaCyc, so a group may be only a fragment of its pathway.

1. 2-Acyl-sn-glycero-3-phosphoglycerol (n-C14:1) transporter via facilitated diffusion (periplasm)
   2-Acyl-sn-glycero-3-phosphoglycerol (n-C14:1) [periplasm] => 2-Acyl-sn-glycero-3-phosphoglycerol (n-C14:1) [cytosol]

2. 2DHGLCNkt tpp
   H+ [periplasm] + 2-Dehydro-D-gluconate [periplasm] => H+ [cytosol] + 2-Dehydro-D-gluconate [cytosol]

3. 3,4DHBZ1t LPAREN pp RPAREN
   H+ [periplasm] + 3,4-Dihydroxybenzoate [periplasm] <=> H+ [cytosol] + 3,4-Dihydroxybenzoate [cytosol]
   Genes: WP_013794676.1

4. DHCINM transport via diffusion   periplasm
   3,4-Dihydroxy-trans-cinnamate [periplasm] <=> 3,4-Dihydroxy-trans-cinnamate [cytosol]

5. 3-hydroxypropionate transport via proton symport (periplasm)
   3-Hydroxypropanoate [cytosol] + H+ [cytosol] => 3-Hydroxypropanoate [periplasm] + H+ [periplasm]

6. 3OXOADPt LPAREN pp RPAREN
   H+ [periplasm] + 3-Oxoadipate [periplasm] <=> H+ [cytosol] + 3-Oxoadipate [cytosol]

7. 4-hydroxybenzoaldehyde transport in via proton symport  (periplasm)
   H+ [periplasm] + 4-Hydroxybenzaldehyde [periplasm] => H+ [cytosol] + 4-Hydroxybenzaldehyde [cytosol]

8. 4 hydroxyphenylacetate transport in via proton symport periplasm
   H+ [periplasm] + 4-Hydroxyphenylacetate [periplasm] => H+ [cytosol] + 4-Hydroxyphenylacetate [cytosol]
   Genes: WP_013795622.1

9. 4-hydroxy-L-threonine transport
   H+ [periplasm] + 4-Hydroxy-L-threonine [periplasm] <=> 4-Hydroxy-L-threonine [cytosol] + H+ [cytosol]

10. Acetoacetate transport via proton symport  (periplasm)
   Acetoacetate [periplasm] + H+ [periplasm] <=> Acetoacetate [cytosol] + H+ [cytosol]
   Genes: WP_013795537.1

11. Acetaldehyde reversible transport (periplasm)
   Acetaldehyde [periplasm] <=> Acetaldehyde [cytosol]
   Genes: none (spontaneous)

12. O-Acetyl-L-serine export via facilitated transport
   O-Acetyl-L-serine [cytosol] => O-Acetyl-L-serine [periplasm]
   Genes: WP_013796849.1 or WP_013797758.1

13. Acetate reversible transport via proton symport (periplasm)
   Acetate [periplasm] + H+ [periplasm] <=> Acetate [cytosol] + H+ [cytosol]
   Genes: WP_013796915.1

14. Na+/Acetate symport (periplasm)
   Acetate [periplasm] + Sodium [periplasm] <=> Acetate [cytosol] + Sodium [cytosol]
   Genes: WP_013796915.1

15. Adenine transport via proton symport (reversible) (periplasm)
   Adenine [periplasm] + H+ [periplasm] <=> Adenine [cytosol] + H+ [cytosol]
   Genes: WP_013796716.1

16. Adenosine transport in via proton symport (periplasm)
   Adenosine [periplasm] + H+ [periplasm] <=> Adenosine [cytosol] + H+ [cytosol]

17. D-alanyl-D-alanine (DalaDala) transport via ABC system (periplasm)
   ATP [cytosol] + H2O [cytosol] + D-Alanyl-D-alanine [periplasm] => ADP [cytosol] + D-Alanyl-D-alanine [cytosol] + H+ [cytosol] + Phosphate [cytosol]
   Genes: WP_013794628.1 and WP_013794629.1 and WP_013794630.1 and WP_013794631.1 and WP_013794632.1

18. L-alanine transport in via sodium symport (periplasm)
   L-Alanine [periplasm] + Sodium [periplasm] => L-Alanine [cytosol] + Sodium [cytosol]

19. L-asparagine reversible transport via proton symport (periplasm)
   L-Asparagine [periplasm] + H+ [periplasm] <=> L-Asparagine [cytosol] + H+ [cytosol]

20. Arsenite transporter via sodium antiport (periplasm)
   Arsenite [cytosol] + Sodium [periplasm] => Sodium [cytosol] + Arsenite [periplasm]
   Genes: WP_013794934.1

21. L-aspartate transport via ABC system (periplasm), EC 3.6.3.21
   ATP [cytosol] + H2O [cytosol] + L-Aspartate [periplasm] => ADP [cytosol] + L-Aspartate [cytosol] + H+ [cytosol] + Phosphate [cytosol]
   Genes: WP_013797956.1 and WP_013797957.1 and WP_013797958.1 and WP_013797959.1

22. Butanesulfonate transport via ABC system (periplasm)
   ATP [cytosol] + H2O [cytosol] + Butanesulfonate [periplasm] => ADP [cytosol] + Butanesulfonate [cytosol] + H+ [cytosol] + Phosphate [cytosol]
   Genes: (WP_013794809.1 and WP_013795909.1 and WP_013797803.1) or (WP_013796540.1 and WP_013796541.1 and WP_013796542.1) or (WP_013796540.1 and WP_013796542.1 and WP_013797805.1) or (WP_013796541.1 and WP_013796542.1 and WP_013797021.1)

23. Butyrate transport via proton symport, reversible (periplasm)
   Butyrate (n-C4:0) [periplasm] + H+ [periplasm] <=> Butyrate (n-C4:0) [cytosol] + H+ [cytosol]
   Genes: WP_013795537.1 or WP_013796915.1

24. Butyrate transport via sodium symport (periplasm)
   Butyrate (n-C4:0) [periplasm] + Sodium [periplasm] => Butyrate (n-C4:0) [cytosol] + Sodium [cytosol]
   Genes: WP_013796915.1

25. Benzaldehyde transport in via proton symport (periplasm)
   H+ [periplasm] + Benzaldehyde [periplasm] => H+ [cytosol] + Benzaldehyde [cytosol]

26. L-Cysteinylglycine (Cys-Gly) transport via ABC system (periplasm)
   ATP [cytosol] + H2O [cytosol] + Cys-Gly [periplasm] => ADP [cytosol] + Cys-Gly [cytosol] + H+ [cytosol] + Phosphate [cytosol]
   Genes: WP_013794628.1 and WP_013794629.1 and WP_013794630.1 and WP_013794631.1 and WP_013794632.1

27. Choline transport via proton symport (periplasm)
   Choline [periplasm] + H+ [periplasm] => Choline [cytosol] + H+ [cytosol]
   Genes: WP_013797902.1

28. Chitobiose transport via PEP:Pyr PTS (periplasm)
   Phosphoenolpyruvate [cytosol] + N,N'-diacetylchitobiose [periplasm] => Diacetylchitobiose-6-phosphate [cytosol] + Pyruvate [cytosol]
   Genes: WP_013795157.1

29. Pyruvate reversible transport via proton symport (periplasm)
   H+ [periplasm] + Pyruvate [periplasm] <=> H+ [cytosol] + Pyruvate [cytosol]
   Genes: WP_013796915.1

30. CO2 transporter via diffusion (periplasm)
   CO2 [periplasm] <=> CO2 [cytosol]
   Genes: none (spontaneous)

31. Conyferyl alcohol transport via diffusion   periplasm
   Coniferol [periplasm] <=> Coniferol [cytosol]

32. Cytosine transport in via proton symport (periplasm)
   Cytosine [periplasm] + H+ [periplasm] => Cytosine [cytosol] + H+ [cytosol]
   Genes: WP_013796700.1

33. Copper transport via ABC system (periplasm), EC 3.6.3.4
   ATP [cytosol] + H2O [cytosol] + Cu2+ [periplasm] => ADP [cytosol] + Cu2+ [cytosol] + H+ [cytosol] + Phosphate [cytosol]

34. Cyanate transport via proton symport (periplasm)
   Cyanate [periplasm] + H+ [periplasm] => Cyanate [cytosol] + H+ [cytosol]
   Genes: WP_013797945.1

35. Dihydroxyacetone transport via facilitated diffusion (periplasm)
   Dihydroxyacetone [periplasm] <=> Dihydroxyacetone [cytosol]

36. 1-deoxy-d-xyluose transport
   H+ [periplasm] + 1-deoxy-D-xylulose [periplasm] => 1-deoxy-D-xylulose [cytosol] + H+ [cytosol]

37. Ethanesulfonate transport via ABC system (periplasm)
   ATP [cytosol] + H2O [cytosol] + Ethanesulfonate [periplasm] => ADP [cytosol] + Ethanesulfonate [cytosol] + H+ [cytosol] + Phosphate [cytosol]
   Genes: (WP_013794809.1 and WP_013795909.1 and WP_013797803.1) or (WP_013796540.1 and WP_013796541.1 and WP_013796542.1)

38. Ethanol reversible transport via diffusion (periplasm)
   Ethanol [periplasm] <=> Ethanol [cytosol]
   Genes: none (spontaneous)

39. Fatty-acid--CoA ligase (isobutanoate transport via vectoral Co-A coupling)
   ATP [cytosol] + CoA [cytosol] + H+ [periplasm] + Isobutyrate [periplasm] => AMP [cytosol] + H+ [cytosol] + Diphosphate [cytosol] + Isobutyryl-CoA [cytosol]

40. Formaldehyde transport via diffusion (periplasm)
   Formaldehyde [periplasm] <=> Formaldehyde [cytosol]
   Genes: none (spontaneous)

41. Enterochelin transport (secretion)
   Enterochelin [cytosol] + H+ [periplasm] => H+ [cytosol] + Enterochelin [periplasm]
   Genes: WP_013796669.1

42. D-fructuronate transport via proton symport, reversible (periplasm)
   D-Fructuronate [periplasm] + H+ [periplasm] <=> D-Fructuronate [cytosol] + H+ [cytosol]

43. L-fucose transport via proton symport (periplasm)
   L-Fucose [periplasm] + H+ [periplasm] <=> L-Fucose [cytosol] + H+ [cytosol]
   Genes: WP_013796687.1

44. Sn-glycerol-3-phosphocholine transport via ABC system (periplasm)
   ATP [cytosol] + H2O [cytosol] + Sn-Glycero-3-phosphocholine [periplasm] => ADP [cytosol] + Sn-Glycero-3-phosphocholine [cytosol] + H+ [cytosol] + Phosphate [cytosol]
   Genes: WP_013797546.1 and WP_013797547.1 and WP_013797548.1 and WP_013797549.1

45. Sn-glycerol-3-phosphoethanolamine transport via ABC system (periplasm)
   ATP [cytosol] + H2O [cytosol] + Sn-Glycero-3-phosphoethanolamine [periplasm] => ADP [cytosol] + Sn-Glycero-3-phosphoethanolamine [cytosol] + H+ [cytosol] + Phosphate [cytosol]
   Genes: WP_013797546.1 and WP_013797547.1 and WP_013797548.1 and WP_013797549.1

46. Sn-glycerol-3-phosphoglycerol transport via ABC system (periplasm)
   ATP [cytosol] + H2O [cytosol] + Glycerophosphoglycerol [periplasm] => ADP [cytosol] + Glycerophosphoglycerol [cytosol] + H+ [cytosol] + Phosphate [cytosol]
   Genes: WP_013797546.1 and WP_013797547.1 and WP_013797548.1 and WP_013797549.1

47. Sn-glycerol-3-phosphoethanolamine transport via ABC system (periplasm)
   ATP [cytosol] + H2O [cytosol] + Sn-Glycero-3-phospho-1-inositol [periplasm] => ADP [cytosol] + Sn-Glycero-3-phospho-1-inositol [cytosol] + H+ [cytosol] + Phosphate [cytosol]
   Genes: WP_013797546.1 and WP_013797547.1 and WP_013797548.1 and WP_013797549.1

48. Sn-glycerol-3-phosphoserine transport via ABC system (periplasm)
   ATP [cytosol] + H2O [cytosol] + Glycerophosphoserine [periplasm] => ADP [cytosol] + Glycerophosphoserine [cytosol] + H+ [cytosol] + Phosphate [cytosol]
   Genes: WP_013797546.1 and WP_013797547.1 and WP_013797548.1 and WP_013797549.1

49. D-galactonate transport via proton symport (periplasm)
   D-Galactonate [periplasm] + H+ [periplasm] => D-Galactonate [cytosol] + H+ [cytosol]

50. D-galactose transport in via proton symport (periplasm)
   D-Galactose [periplasm] + H+ [periplasm] => D-Galactose [cytosol] + H+ [cytosol]
   Genes: WP_013797695.1

51. Galactitol transport via PEP:Pyr PTS (periplasm)
   Phosphoenolpyruvate [cytosol] + Galactitol [periplasm] => Galactitol 1-phosphate [cytosol] + Pyruvate [cytosol]

52. D-glucose transport via ABC system (periplasm), EC 3.6.3.17
   ATP [cytosol] + H2O [cytosol] + D-Glucose [periplasm] => ADP [cytosol] + D-Glucose [cytosol] + H+ [cytosol] + Phosphate [cytosol]
   Genes: WP_013797915.1 and WP_013797916.1 and WP_013797917.1 and WP_013797918.1

53. D-glucose transport in via proton symport (periplasm)
   D-Glucose [periplasm] + H+ [periplasm] => D-Glucose [cytosol] + H+ [cytosol]
   Genes: WP_013797695.1

54. L-glutamine transport via ABC system (periplasm), EC 3.6.3.21
   ATP [cytosol] + H2O [cytosol] + L-Glutamine [periplasm] => ADP [cytosol] + L-Glutamine [cytosol] + H+ [cytosol] + Phosphate [cytosol]
   Genes: WP_013797452.1 and WP_013797607.1

55. L-glutamate transport via ABC system (periplasm), EC 3.6.3.21
   ATP [cytosol] + H2O [cytosol] + L-Glutamate [periplasm] => ADP [cytosol] + L-Glutamate [cytosol] + H+ [cytosol] + Phosphate [cytosol]
   Genes: WP_013797956.1 and WP_013797957.1 and WP_013797958.1 and WP_013797959.1

56. Glycine betaine transport via ABC system (periplasm)
   ATP [cytosol] + H2O [cytosol] + Glycine betaine [periplasm] => ADP [cytosol] + Glycine betaine [cytosol] + H+ [cytosol] + Phosphate [cytosol]
   Genes: WP_013795274.1 and WP_013795275.1 and WP_013795276.1

57. Sn-Glycerol 2-phosphate transport via ABC system (periplasm)
   ATP [cytosol] + H2O [cytosol] + Glycerol 2-phosphate [periplasm] => ADP [cytosol] + Glycerol 2-phosphate [cytosol] + H+ [cytosol] + Phosphate [cytosol]
   Genes: WP_013797546.1 and WP_013797547.1 and WP_013797548.1 and WP_013797549.1

58. Sn-Glycerol 3-phosphate transport via ABC system (periplasm), EC 3.6.3.20
   ATP [cytosol] + H2O [cytosol] + Glycerol 3-phosphate [periplasm] => ADP [cytosol] + Glycerol 3-phosphate [cytosol] + H+ [cytosol] + Phosphate [cytosol]
   Genes: WP_013797546.1 and WP_013797547.1 and WP_013797548.1 and WP_013797549.1

59. Glycerol transport via channel (periplasm)
   Glycerol [cytosol] <=> Glycerol [periplasm]
   Genes: none (spontaneous)

60. Bicarbonate transport (Na/HCO3 cotransport periplasme)
   Sodium [periplasm] + Bicarbonate [periplasm] => Bicarbonate [cytosol] + Sodium [cytosol]
   Genes: WP_041651700.1

61. H2O transport via diffusion (periplasm)
   H2O [periplasm] <=> H2O [cytosol]
   Genes: none (spontaneous)

62. H2s transport (periplasm)
   Hydrogen sulfide [cytosol] => Hydrogen sulfide [periplasm]
   Genes: none (spontaneous)

63. Hexanoate transport via proton symport, reversible (periplasm)
   H+ [periplasm] + Hexanoate (n-C6:0) [periplasm] <=> H+ [cytosol] + Hexanoate (n-C6:0) [cytosol]
   Genes: WP_013795537.1

64. L-histidine transport via ABC system (periplasm), EC 3.6.3.21
   ATP [cytosol] + H2O [cytosol] + L-Histidine [periplasm] => ADP [cytosol] + H+ [cytosol] + L-Histidine [cytosol] + Phosphate [cytosol]
   Genes: (WP_013797452.1 and WP_013797607.1) or (WP_013796304.1 and WP_013796305.1 and WP_013796306.1 and WP_013796308.1) or (WP_013797956.1 and WP_013797957.1 and WP_013797958.1 and WP_013797959.1)

65. L-homoserineserine efflux via proton symport
   L-Homoserine [cytosol] + H+ [periplasm] => H+ [cytosol] + L-Homoserine [periplasm]
   Genes: WP_013795415.1

66. L-isoleucine transport via ABC system (periplasm)
   ATP [cytosol] + H2O [cytosol] + L-Isoleucine [periplasm] => ADP [cytosol] + H+ [cytosol] + L-Isoleucine [cytosol] + Phosphate [cytosol]
   Genes: (WP_013797956.1 and WP_013797957.1 and WP_013797958.1 and WP_013797959.1) or (WP_013797471.1 and WP_013797472.1 and WP_013797473.1 and WP_013797474.1 and WP_013797475.1)

67. Indole transport via proton symport, irreversible (periplasm)
   H+ [cytosol] + Indole [cytosol] => H+ [periplasm] + Indole [periplasm]
   Genes: WP_013796906.1 or WP_013797368.1 or (WP_013797367.1 and WP_013797368.1) or (WP_013795709.1 and WP_013797367.1 and WP_013797368.1)

68. Isethionate transport via ABC system (periplasm)
   ATP [cytosol] + H2O [cytosol] + Isethionic acid [periplasm] => ADP [cytosol] + H+ [cytosol] + Isethionic acid [cytosol] + Phosphate [cytosol]
   Genes: (WP_013794809.1 and WP_013795909.1 and WP_013797803.1) or (WP_013796540.1 and WP_013796541.1 and WP_013796542.1) or (WP_013796540.1 and WP_013796542.1 and WP_013797805.1) or (WP_013796541.1 and WP_013796542.1 and WP_013797021.1)

69. KDO(2)-lipid IV A transport via ABC system (periplasm)
   ATP [cytosol] + H2O [cytosol] + KDO(2)-lipid IV(A) [cytosol] => ADP [cytosol] + H+ [cytosol] + Phosphate [cytosol] + KDO(2)-lipid IV(A) [periplasm]
   Genes: WP_013795311.1 or WP_013795767.1 or WP_013796569.1

70. L-alanyl-L-glutamate transport in via proton symport (periplasm)
   L-alanine-L-glutamate [periplasm] + H+ [periplasm] => L-alanine-L-glutamate [cytosol] + H+ [cytosol]

71. Lactose transport via proton aniport (periplasm)
   Lactose [cytosol] + H+ [periplasm] => H+ [cytosol] + Lactose [periplasm]
   Genes: WP_013797460.1

72. L-leucine transport via ABC system (periplasm)
   ATP [cytosol] + H2O [cytosol] + L-Leucine [periplasm] => ADP [cytosol] + H+ [cytosol] + L-Leucine [cytosol] + Phosphate [cytosol]
   Genes: (WP_013797956.1 and WP_013797957.1 and WP_013797958.1 and WP_013797959.1) or (WP_013797471.1 and WP_013797472.1 and WP_013797473.1 and WP_013797474.1 and WP_013797475.1)

73. L-lactate reversible transport via proton symport (periplasm)
   H+ [periplasm] + L-Lactate [periplasm] <=> H+ [cytosol] + L-Lactate [cytosol]

74. D-mannose transport via PEP:Pyr PTS (periplasm)
   Phosphoenolpyruvate [cytosol] + D-Mannose [periplasm] => D-Mannose 6-phosphate [cytosol] + Pyruvate [cytosol]

75. Methanol reversible transport via diffusion (periplasm)
   Methanol [periplasm] <=> Methanol [cytosol]
   Genes: none (spontaneous)

76. L-methionine transport via ABC system (periplasm)
   ATP [cytosol] + H2O [cytosol] + L-Methionine [periplasm] => ADP [cytosol] + H+ [cytosol] + L-Methionine [cytosol] + Phosphate [cytosol]
   Genes: WP_013797956.1 and WP_013797957.1 and WP_013797958.1 and WP_013797959.1

77. Manganese (Mn+2) transport in via proton symport (periplasm)
   H+ [periplasm] + Mn2+ [periplasm] => H+ [cytosol] + Mn2+ [cytosol]

78. Methanesulfonate transport via ABC system (periplasm)
   ATP [cytosol] + H2O [cytosol] + Methanesulfonate [periplasm] => ADP [cytosol] + H+ [cytosol] + Methanesulfonate [cytosol] + Phosphate [cytosol]
   Genes: (WP_013794809.1 and WP_013795909.1 and WP_013797803.1) or (WP_013796540.1 and WP_013796541.1 and WP_013796542.1)

79. Nicotinic acid transport via proton symport  periplasm
   H+ [periplasm] + Nicotinate [periplasm] => H+ [cytosol] + Nicotinate [cytosol]

80. Ammonium transport out via K+ antiport (periplasm)
   Potassium [cytosol] + Ammonium [periplasm] => Ammonium [cytosol] + Potassium [periplasm]
   Genes: WP_013795221.1

81. NMN permease (periplasm)
   NMN [periplasm] => NMN [cytosol]

82. Nitrate transport in via proton symport (periplasm)
   H+ [periplasm] + Nitrate [periplasm] => H+ [cytosol] + Nitrate [cytosol]

83. Oxalate:Formate antiporter (periplasm)
   Formate [cytosol] + Oxalate [periplasm] <=> Oxalate [cytosol] + Formate [periplasm]

84. Phosphatidate transport via ABC system (n-C12:0, periplasm)
   ATP [cytosol] + H2O [cytosol] + 1,2-didodecanoyl-sn-glycerol 3-phosphate [cytosol] => ADP [cytosol] + H+ [cytosol] + Phosphate [cytosol] + 1,2-didodecanoyl-sn-glycerol 3-phosphate [periplasm]
   Genes: WP_013795311.1 or WP_013795767.1 or WP_013796569.1

85. Phosphatidate transport via ABC system (n-C14:0, periplasm)
   ATP [cytosol] + H2O [cytosol] + 1,2-ditetradecanoyl-sn-glycerol 3-phosphate [cytosol] => ADP [cytosol] + H+ [cytosol] + Phosphate [cytosol] + 1,2-ditetradecanoyl-sn-glycerol 3-phosphate [periplasm]
   Genes: WP_013795311.1 or WP_013795767.1 or WP_013796569.1

86. Phosphatidate transport via ABC system (n-C14:1, periplasm)
   ATP [cytosol] + H2O [cytosol] + 1,2-ditetradec-7-enoyl-sn-glycerol 3-phosphate [cytosol] => ADP [cytosol] + H+ [cytosol] + Phosphate [cytosol] + 1,2-ditetradec-7-enoyl-sn-glycerol 3-phosphate [periplasm]
   Genes: WP_013795311.1 or WP_013795767.1 or WP_013796569.1

87. Phosphatidate transport via ABC system (n-C16:0, periplasm)
   ATP [cytosol] + H2O [cytosol] + 1,2-dihexadecanoyl-sn-glycerol 3-phosphate [cytosol] => ADP [cytosol] + H+ [cytosol] + Phosphate [cytosol] + 1,2-dihexadecanoyl-sn-glycerol 3-phosphate [periplasm]
   Genes: WP_013795311.1 or WP_013795767.1 or WP_013796569.1

88. Phosphatidate transport via ABC system (n-C16:1, periplasm)
   ATP [cytosol] + H2O [cytosol] + 1,2-dihexadec-9-enoyl-sn-glycerol 3-phosphate [cytosol] => ADP [cytosol] + H+ [cytosol] + Phosphate [cytosol] + 1,2-dihexadec-9-enoyl-sn-glycerol 3-phosphate [periplasm]
   Genes: WP_013795311.1 or WP_013795767.1 or WP_013796569.1

89. Phosphatidate transport via ABC system (n-C18:0, periplasm)
   ATP [cytosol] + H2O [cytosol] + 1,2-dioctadecanoyl-sn-glycerol 3-phosphate [cytosol] => ADP [cytosol] + H+ [cytosol] + Phosphate [cytosol] + 1,2-dioctadecanoyl-sn-glycerol 3-phosphate [periplasm]
   Genes: WP_013795311.1 or WP_013795767.1 or WP_013796569.1

90. Phosphatidate transport via ABC system (n-C18:1, periplasm)
   ATP [cytosol] + H2O [cytosol] + 1,2-dioctadec-11-enoyl-sn-glycerol 3-phosphate [cytosol] => ADP [cytosol] + H+ [cytosol] + Phosphate [cytosol] + 1,2-dioctadec-11-enoyl-sn-glycerol 3-phosphate [periplasm]
   Genes: WP_013795311.1 or WP_013795767.1 or WP_013796569.1

91. Phenylacetic acid transport via sodium symport MSF
   Sodium [periplasm] + Phenylacetic acid [periplasm] <=> Sodium [cytosol] + Phenylacetic acid [cytosol]

92. Phosphatidylethanolamine transport via ABC system (n-C12:0, periplasm)
   ATP [cytosol] + H2O [cytosol] + Phosphatidylethanolamine (didodecanoyl, n-C12:0) [cytosol] => ADP [cytosol] + H+ [cytosol] + Phosphate [cytosol] + Phosphatidylethanolamine (didodecanoyl, n-C12:0) [periplasm]
   Genes: WP_013795311.1 or WP_013795767.1 or WP_013796569.1

93. Phosphatidylethanolamine transport via ABC system (n-C14:0, periplasm)
   ATP [cytosol] + H2O [cytosol] + Phosphatidylethanolamine (ditetradecanoyl, n-C14:0) [cytosol] => ADP [cytosol] + H+ [cytosol] + Phosphate [cytosol] + Phosphatidylethanolamine (ditetradecanoyl, n-C14:0) [periplasm]
   Genes: WP_013795311.1 or WP_013795767.1 or WP_013796569.1

94. Phosphatidylethanolamine transport via ABC system (n-C14:1, periplasm)
   ATP [cytosol] + H2O [cytosol] + Phosphatidylethanolamine (ditetradec-7-enoyl, n-C14:1) [cytosol] => ADP [cytosol] + H+ [cytosol] + Phosphate [cytosol] + Phosphatidylethanolamine (ditetradec-7-enoyl, n-C14:1) [periplasm]
   Genes: WP_013795311.1 or WP_013795767.1 or WP_013796569.1

95. Phosphatidylethanolamine transport via ABC system (n-C16:0, periplasm)
   ATP [cytosol] + H2O [cytosol] + Phosphatidylethanolamine (dihexadecanoyl, n-C16:0) [cytosol] => ADP [cytosol] + H+ [cytosol] + Phosphate [cytosol] + Phosphatidylethanolamine (dihexadecanoyl, n-C16:0) [periplasm]
   Genes: WP_013795311.1 or WP_013795767.1 or WP_013796569.1

96. Phosphatidylethanolamine transport via ABC system (n-C16:1, periplasm)
   ATP [cytosol] + H2O [cytosol] + Phosphatidylethanolamine (dihexadec-9enoyl, n-C16:1) [cytosol] => ADP [cytosol] + H+ [cytosol] + Phosphate [cytosol] + Phosphatidylethanolamine (dihexadec-9enoyl, n-C16:1) [periplasm]
   Genes: WP_013795311.1 or WP_013795767.1 or WP_013796569.1

97. Phosphatidylethanolamine transport via ABC system (n-C18:0, periplasm)
   ATP [cytosol] + H2O [cytosol] + Phosphatidylethanolamine (dioctadecanoyl, n-C18:0) [cytosol] => ADP [cytosol] + H+ [cytosol] + Phosphate [cytosol] + Phosphatidylethanolamine (dioctadecanoyl, n-C18:0) [periplasm]
   Genes: WP_013795311.1 or WP_013795767.1 or WP_013796569.1

98. Phosphatidylethanolamine transport via ABC system (n-C18:1, periplasm)
   ATP [cytosol] + H2O [cytosol] + Phosphatidylethanolamine (dioctadec-11-enoyl, n-C18:1) [cytosol] => ADP [cytosol] + H+ [cytosol] + Phosphate [cytosol] + Phosphatidylethanolamine (dioctadec-11-enoyl, n-C18:1) [periplasm]
   Genes: WP_013795311.1 or WP_013795767.1 or WP_013796569.1

99. Phosphatidylglycerol transport via ABC system (n-C12:0, periplasm)
   ATP [cytosol] + H2O [cytosol] + Phosphatidylglycerol (didodecanoyl, n-C12:0) [cytosol] => ADP [cytosol] + H+ [cytosol] + Phosphate [cytosol] + Phosphatidylglycerol (didodecanoyl, n-C12:0) [periplasm]
   Genes: WP_013795311.1 or WP_013795767.1 or WP_013796569.1

100. Phosphatidylglycerol transport via ABC system (n-C14:0, periplasm)
   ATP [cytosol] + H2O [cytosol] + Phosphatidylglycerol (ditetradecanoyl, n-C14:0) [cytosol] => ADP [cytosol] + H+ [cytosol] + Phosphate [cytosol] + Phosphatidylglycerol (ditetradecanoyl, n-C14:0) [periplasm]
   Genes: WP_013795311.1 or WP_013795767.1 or WP_013796569.1

101. Phosphatidylglycerol transport via ABC system (n-C14:1, periplasm)
   ATP [cytosol] + H2O [cytosol] + Phosphatidylglycerol (ditetradec-7-enoyl, n-C14:1) [cytosol] => ADP [cytosol] + H+ [cytosol] + Phosphate [cytosol] + Phosphatidylglycerol (ditetradec-7-enoyl, n-C14:1) [periplasm]
   Genes: WP_013795311.1 or WP_013795767.1 or WP_013796569.1

102. Phosphatidylglycerol transport via ABC system (n-C16:0, periplasm)
   ATP [cytosol] + H2O [cytosol] + Phosphatidylglycerol (dihexadecanoyl, n-C16:0) [cytosol] => ADP [cytosol] + H+ [cytosol] + Phosphate [cytosol] + Phosphatidylglycerol (dihexadecanoyl, n-C16:0) [periplasm]
   Genes: WP_013795311.1 or WP_013795767.1 or WP_013796569.1

103. Phosphatidylglycerol transport via ABC system (n-C16:1, periplasm)
   ATP [cytosol] + H2O [cytosol] + Phosphatidylglycerol (dihexadec-9-enoyl, n-C16:1) [cytosol] => ADP [cytosol] + H+ [cytosol] + Phosphate [cytosol] + Phosphatidylglycerol (dihexadec-9-enoyl, n-C16:1) [periplasm]
   Genes: WP_013795311.1 or WP_013795767.1 or WP_013796569.1

104. Phosphatidylglycerol transport via ABC system (n-C18:0, periplasm)
   ATP [cytosol] + H2O [cytosol] + Phosphatidylglycerol (dioctadecanoyl, n-C18:0) [cytosol] => ADP [cytosol] + H+ [cytosol] + Phosphate [cytosol] + Phosphatidylglycerol (dioctadecanoyl, n-C18:0) [periplasm]
   Genes: WP_013795311.1 or WP_013795767.1 or WP_013796569.1

105. Phosphatidylglycerol transport via ABC system (n-C18:1, periplasm)
   ATP [cytosol] + H2O [cytosol] + Phosphatidylglycerol (dioctadec-11-enoyl, n-C18:1) [cytosol] => ADP [cytosol] + H+ [cytosol] + Phosphate [cytosol] + Phosphatidylglycerol (dioctadec-11-enoyl, n-C18:1) [periplasm]
   Genes: WP_013795311.1 or WP_013795767.1 or WP_013796569.1

106. Phosphatidylglycerophosphate transport via ABC system (n-C12:0, periplasm)
   ATP [cytosol] + H2O [cytosol] + Phosphatidylglycerophosphate (didodecanoyl, n-C12:0) [cytosol] => ADP [cytosol] + H+ [cytosol] + Phosphate [cytosol] + Phosphatidylglycerophosphate (didodecanoyl, n-C12:0) [periplasm]
   Genes: WP_013795311.1 or WP_013795767.1 or WP_013796569.1

107. Phosphatidylglycerophosphate transport via ABC system (n-C14:0, periplasm)
   ATP [cytosol] + H2O [cytosol] + Phosphatidylglycerophosphate (ditetradecanoyl, n-C14:0) [cytosol] => ADP [cytosol] + H+ [cytosol] + Phosphate [cytosol] + Phosphatidylglycerophosphate (ditetradecanoyl, n-C14:0) [periplasm]
   Genes: WP_013795311.1 or WP_013795767.1 or WP_013796569.1

108. Phosphatidylglycerophosphate transport via ABC system (n-C14:1, periplasm)
   ATP [cytosol] + H2O [cytosol] + Phosphatidylglycerophosphate (ditetradec-7-enoyl, n-C14:1) [cytosol] => ADP [cytosol] + H+ [cytosol] + Phosphate [cytosol] + Phosphatidylglycerophosphate (ditetradec-7-enoyl, n-C14:1) [periplasm]
   Genes: WP_013795311.1 or WP_013795767.1 or WP_013796569.1

109. Phosphatidylglycerophosphate transport via ABC system (n-C16:0, periplasm)
   ATP [cytosol] + H2O [cytosol] + Phosphatidylglycerophosphate (dihexadecanoyl, n-C16:0) [cytosol] => ADP [cytosol] + H+ [cytosol] + Phosphate [cytosol] + Phosphatidylglycerophosphate (dihexadecanoyl, n-C16:0) [periplasm]
   Genes: WP_013795311.1 or WP_013795767.1 or WP_013796569.1

110. Phosphatidylglycerophosphate transport via ABC system (n-C16:1, periplasm)
   ATP [cytosol] + H2O [cytosol] + Phosphatidylglycerophosphate (dihexadec-9-enoyl, n-C16:1) [cytosol] => ADP [cytosol] + H+ [cytosol] + Phosphate [cytosol] + Phosphatidylglycerophosphate (dihexadec-9-enoyl, n-C16:1) [periplasm]
   Genes: WP_013795311.1 or WP_013795767.1 or WP_013796569.1

111. Phosphatidylglycerophosphate transport via ABC system (n-C18:0, periplasm)
   ATP [cytosol] + H2O [cytosol] + Phosphatidylglycerophosphate (dioctadecanoyl, n-C18:0) [cytosol] => ADP [cytosol] + H+ [cytosol] + Phosphate [cytosol] + Phosphatidylglycerophosphate (dioctadecanoyl, n-C18:0) [periplasm]
   Genes: WP_013795311.1 or WP_013795767.1 or WP_013796569.1

112. Phosphatidylglycerophosphate transport via ABC system (n-C18:1, periplasm)
   ATP [cytosol] + H2O [cytosol] + Phosphatidylglycerophosphate (dioctadec-11-enoyl, n-C18:1) [cytosol] => ADP [cytosol] + H+ [cytosol] + Phosphate [cytosol] + Phosphatidylglycerophosphate (dioctadec-11-enoyl, n-C18:1) [periplasm]
   Genes: WP_013795311.1 or WP_013795767.1 or WP_013796569.1

113. L-phenylalanine reversible transport via proton symport (periplasm)
   H+ [periplasm] + L-Phenylalanine [periplasm] <=> H+ [cytosol] + L-Phenylalanine [cytosol]
   Genes: WP_013796561.1

114. Propanal transport via channel (periplasm)
   Propanal [cytosol] <=> Propanal [periplasm]

115. H+/Propionate symporter (periplasm)
   H+ [periplasm] + Propionate (n-C3:0) [periplasm] => H+ [cytosol] + Propionate (n-C3:0) [cytosol]
   Genes: WP_013796915.1

116. Na+/Propionate symporter (periplasm)
   Sodium [periplasm] + Propionate (n-C3:0) [periplasm] => Sodium [cytosol] + Propionate (n-C3:0) [cytosol]
   Genes: WP_013796915.1 or WP_013797262.1

117. 3-phenylpropionate transport via proton symport, reversible (periplasm)
   H+ [periplasm] + Phenylpropanoate [periplasm] <=> H+ [cytosol] + Phenylpropanoate [cytosol]
   Genes: WP_013796408.1

118. L-proline transport via ABC system (periplasm)
   ATP [cytosol] + H2O [cytosol] + L-Proline [periplasm] => ADP [cytosol] + H+ [cytosol] + Phosphate [cytosol] + L-Proline [cytosol]
   Genes: (WP_013795274.1 and WP_013795275.1 and WP_013795276.1) or (WP_013797956.1 and WP_013797957.1 and WP_013797958.1 and WP_013797959.1)

119. L-Prolinylglycine (Pro-Gly) transport via ABC system (periplasm)
   ATP [cytosol] + H2O [cytosol] + L-Prolinylglycine [periplasm] => ADP [cytosol] + H+ [cytosol] + Phosphate [cytosol] + L-Prolinylglycine [cytosol]
   Genes: WP_013794628.1 and WP_013794629.1 and WP_013794630.1 and WP_013794631.1 and WP_013794632.1

120. Na+/Proline-L symporter (periplasm)
   Sodium [periplasm] + L-Proline [periplasm] => Sodium [cytosol] + L-Proline [cytosol]
   Genes: WP_013797262.1

121. Putrescine transport via ABC system (periplasm), EC 3.6.3.31
   ATP [cytosol] + H2O [cytosol] + Putrescine [periplasm] => ADP [cytosol] + H+ [cytosol] + Phosphate [cytosol] + Putrescine [cytosol]
   Genes: WP_013795448.1 or (WP_013795896.1 and WP_013795897.1 and WP_013795898.1 and WP_013795899.1) or (WP_013797025.1 and WP_013797805.1 and WP_013797871.1 and WP_013797872.1)

122. Putrescine/ornithine antiporter (periplasm)
   Ornithine [cytosol] + Putrescine [periplasm] <=> Putrescine [cytosol] + Ornithine [periplasm]
   Genes: WP_013797083.1

123. Ornithine transport via ABC system (periplasm), EC 3.6.3.21
   ATP [cytosol] + H2O [cytosol] + Ornithine [periplasm] => ADP [cytosol] + H+ [cytosol] + Ornithine [cytosol] + Phosphate [cytosol]
   Genes: (WP_013796305.1 and WP_013796306.1 and WP_013796308.1) or (WP_013796304.1 and WP_013796305.1 and WP_013796306.1 and WP_013796308.1)

124. Putrescine transport in via proton symport
   H+ [periplasm] + Putrescine [periplasm] => H+ [cytosol] + Putrescine [cytosol]
   Genes: WP_013797083.1

125. Pyruvate transport via sodium symport
   Sodium [periplasm] + Pyruvate [periplasm] => Sodium [cytosol] + Pyruvate [cytosol]
   Genes: WP_013796915.1

126. D-ribose transport via ABC system (periplasm), EC 3.6.3.17
   ATP [cytosol] + H2O [cytosol] + D-Ribose [periplasm] => ADP [cytosol] + H+ [cytosol] + Phosphate [cytosol] + D-Ribose [cytosol]
   Genes: WP_041651418.1

127. D-sorbitol transport via PEP:Pyr PTS (periplasm)
   Phosphoenolpyruvate [cytosol] + D-Sorbitol [periplasm] => Pyruvate [cytosol] + D-Sorbitol 6-phosphate [cytosol]

128. Spermidine transport via ABC system (periplasm), EC 3.6.3.31
   ATP [cytosol] + H2O [cytosol] + Spermidine [periplasm] => ADP [cytosol] + H+ [cytosol] + Phosphate [cytosol] + Spermidine [cytosol]
   Genes: WP_013795896.1 and WP_013795897.1 and WP_013795898.1 and WP_013795899.1

129. Tartrate/succinate antiporter (periplasm)
   Succinate [cytosol] + L-tartrate [periplasm] <=> L-tartrate [cytosol] + Succinate [periplasm]
   Genes: WP_013796835.1

130. Taurine transport via ABC system (periplasm), EC 3.6.3.36
   ATP [cytosol] + H2O [cytosol] + Taurine [periplasm] => ADP [cytosol] + H+ [cytosol] + Phosphate [cytosol] + Taurine [cytosol]
   Genes: (WP_013796540.1 and WP_013796541.1 and WP_013796542.1) or (WP_013796540.1 and WP_013796542.1 and WP_013797805.1) or (WP_013796541.1 and WP_013796542.1 and WP_013797021.1)

131. Thiamine transport via ABC system (periplasm)
   ATP [cytosol] + H2O [cytosol] + Thiamin [periplasm] => ADP [cytosol] + H+ [cytosol] + Phosphate [cytosol] + Thiamin [cytosol]
   Genes: WP_013795313.1 and WP_013795314.1 and WP_013795315.1

132. L-threonine efflux transport via proton antiport (periplasm)
   L-Threonine [cytosol] + H+ [periplasm] => H+ [cytosol] + L-Threonine [periplasm]
   Genes: WP_013795633.1 or WP_013795820.1

133. Trehalose transport via PEP:Pyr PTS (periplasm), EC 2.7.1.69
   Phosphoenolpyruvate [cytosol] + Trehalose [periplasm] => Pyruvate [cytosol] + Alpha,alpha'-Trehalose 6-phosphate [cytosol]

134. L-tryptophan reversible transport via proton symport (periplasm)
   H+ [periplasm] + L-Tryptophan [periplasm] <=> H+ [cytosol] + L-Tryptophan [cytosol]
   Genes: WP_013796561.1

135. L-tyrosine reversible transport via proton symport (periplasm)
   H+ [periplasm] + L-Tyrosine [periplasm] <=> H+ [cytosol] + L-Tyrosine [cytosol]
   Genes: WP_013796561.1

136. UHBZ1t LPAREN pp RPAREN
   H+ [periplasm] + 4-Hydroxybenzoate [periplasm] <=> 4-Hydroxybenzoate [cytosol] + H+ [cytosol]
   Genes: WP_013794676.1

137. Uridine transport in via proton symport (periplasm)
   H+ [periplasm] + Uridine [periplasm] <=> H+ [cytosol] + Uridine [cytosol]

138. L-valine transport via ABC system (periplasm)
   ATP [cytosol] + H2O [cytosol] + L-Valine [periplasm] => ADP [cytosol] + H+ [cytosol] + Phosphate [cytosol] + L-Valine [cytosol]
   Genes: (WP_013797956.1 and WP_013797957.1 and WP_013797958.1 and WP_013797959.1) or (WP_013797471.1 and WP_013797472.1 and WP_013797473.1 and WP_013797474.1 and WP_013797475.1)

139. D-xylose transport via ABC system (periplasm)
   ATP [cytosol] + H2O [cytosol] + D-Xylose [periplasm] => ADP [cytosol] + H+ [cytosol] + Phosphate [cytosol] + D-Xylose [cytosol]
   Genes: WP_013796535.1 and WP_013796536.1 and WP_013796537.1

140. L-arabinose transport via proton symport (periplasm)
   L-Arabinose [periplasm] + H+ [periplasm] <=> L-Arabinose [cytosol] + H+ [cytosol]
   Genes: WP_013797695.1

141. L-arabinose transport via proton antiport (periplasm)
   L-Arabinose [cytosol] + H+ [periplasm] => H+ [cytosol] + L-Arabinose [periplasm]
   Genes: WP_013797460.1

142. L-arginine transport via ABC system (periplasm), EC 3.6.3.21
   ATP [cytosol] + H2O [cytosol] + L-Arginine [periplasm] => ADP [cytosol] + L-Arginine [cytosol] + H+ [cytosol] + Phosphate [cytosol]
   Genes: (WP_013797452.1 and WP_013797607.1) or (WP_013796305.1 and WP_013796306.1 and WP_013796308.1) or (WP_013796304.1 and WP_013796305.1 and WP_013796306.1 and WP_013796308.1) or (WP_013797956.1 and WP_013797957.1 and WP_013797958.1 and WP_013797959.1)

143. L-arginine transport out via proton antiport (cytoplasm to periplasm)
   L-Arginine [cytosol] + H+ [periplasm] => H+ [cytosol] + L-Arginine [periplasm]
   Genes: WP_013795272.1

144. Arsenate reversible transport via symport (periplasm)
   H+ [periplasm] + Arsenate [periplasm] <=> Arsenate [cytosol] + H+ [cytosol]

145. Arsenate transporter via sodium antiport (periplasm)
   Arsenate [cytosol] + Sodium [periplasm] => Sodium [cytosol] + Arsenate [periplasm]
   Genes: WP_013794934.1

146. L-cysteine export via ABC system (cytoplasm to periplasm), EC 3.6.3.21
   ATP [cytosol] + L-Cysteine [cytosol] + H2O [cytosol] => ADP [cytosol] + H+ [cytosol] + Phosphate [cytosol] + L-Cysteine [periplasm]
   Genes: WP_013796801.1 and WP_013796802.1

147. L-cysteine uptake via ABC system (periplasm), EC 3.6.3.21
   ATP [cytosol] + H2O [cytosol] + L-Cysteine [periplasm] => ADP [cytosol] + L-Cysteine [cytosol] + H+ [cytosol] + Phosphate [cytosol]
   Genes: WP_013797453.1 and WP_013797606.1 and WP_013797607.1

148. L-cysteine export via facilitated transport
   L-Cysteine [cytosol] => L-Cysteine [periplasm]
   Genes: WP_013796849.1 or WP_013797758.1

149. D-arabinose transport via proton symport (periplasm)
   H+ [periplasm] + D Arabinose [periplasm] => H+ [cytosol] + D Arabinose [cytosol]
   Genes: WP_013797695.1

150. D-arabinose transport via proton antiport (periplasm)
   H+ [periplasm] + D Arabinose [cytosol] => H+ [cytosol] + D Arabinose [periplasm]
   Genes: WP_013794610.1 or WP_013797460.1

151. Glutathione export via ABC system (cytoplasm to periplasm)
   ATP [cytosol] + Reduced glutathione [cytosol] + H2O [cytosol] => ADP [cytosol] + H+ [cytosol] + Phosphate [cytosol] + Reduced glutathione [periplasm]
   Genes: WP_013796801.1 and WP_013796802.1

152. Reduced glutathione via ABC system (periplasm)
   ATP [cytosol] + H2O [cytosol] + Reduced glutathione [periplasm] => ADP [cytosol] + Reduced glutathione [cytosol] + H+ [cytosol] + Phosphate [cytosol]
   Genes: (WP_013796009.1 and WP_013796639.1 and WP_013797738.1 and WP_013797860.1) or (WP_013796009.1 and WP_013797738.1 and WP_013797860.1 and WP_013797862.1)

153. L-lysine transport via ABC system (periplasm), EC 3.6.3.21
   ATP [cytosol] + H2O [cytosol] + L-Lysine [periplasm] => ADP [cytosol] + H+ [cytosol] + L-Lysine [cytosol] + Phosphate [cytosol]
   Genes: (WP_013797452.1 and WP_013797607.1) or (WP_013796305.1 and WP_013796306.1 and WP_013796308.1) or (WP_013796304.1 and WP_013796305.1 and WP_013796306.1 and WP_013796308.1)

154. L-lysine transport out via proton antiport (cytoplasm to periplasm)
   L-Lysine [cytosol] + H+ [periplasm] => H+ [cytosol] + L-Lysine [periplasm]
   Genes: WP_013795272.1 or WP_013796775.1

155. Melibiose transport in via symport (periplasm)
   H+ [periplasm] + Melibiose [periplasm] => H+ [cytosol] + Melibiose [cytosol]
   Genes: WP_013794687.1

156. Melibiose transport in via antiport (periplasm)
   Melibiose [cytosol] + H+ [periplasm] => H+ [cytosol] + Melibiose [periplasm]
   Genes: WP_013797460.1

Subsystem: Transport, Inner Membrane